DNA damage response > DNA damage sensing and signalling > DNA damage checkpoint activation > 9-1-1 DNA damage sensor complex > component HUS1
Allium sativum, MapMan bin assignment (PLAZA 5.0)

Identifier: 14.1.3.2.3
Parent bin: DNA damage response > DNA damage sensing and signalling > DNA damage checkpoint activation > 9-1-1 DNA damage sensor complex

Genes assigned to this bin (2):
- Asa4G03102
- Asa8G03410
